OB09G19290 targets (part 1 of 2)
Oryza brachyantha, PlantRegMap

Method: promoter scan with the factor's binding motif, no further support

Genes with the motif in their promoter (3499):
B12, COQ5, EPlOBRG00000000112, EPlOBRG00000000198, EPlOBRG00000000471, EPlOBRG00000000474, EPlOBRG00000000912, EPlOBRG00000000955, EPlOBRG00000000991, EPlOBRG00000001019, EPlOBRG00000001023, EPlOBRG00000001032, EPlOBRG00000001041, EPlOBRG00000001086, EPlOBRG00000001092, EPlOBRG00000001194, EPlOBRG00000001207, EPlOBRG00000001208, EPlOBRG00000001249, EPlOBRG00000001266, EPlOBRG00000001288, EPlOBRG00000001296, EPlOBRG00000001372, EPlOBRG00000001410, EPlOBRG00000001419,
EPlOBRG00000001460, EPlOBRG00000001471, EPlOBRG00000001491, EPlOBRG00000001524, EPlOBRG00000001576, EPlOBRG00000001634, EPlOBRG00000001653, EPlOBRG00000001682, EPlOBRG00000001723, EPlOBRG00000001730, EPlOBRG00000001815, EPlOBRG00000001847, EPlOBRG00000001860, EPlOBRG00000001861, EPlOBRG00000001927, EPlOBRG00000001928, EPlOBRG00000001929, EPlOBRG00000001935, EPlOBRG00000001974, EPlOBRG00000001977, EPlOBRG00000001978, EPlOBRG00000002022, EPlOBRG00000002073, EPlOBRG00000002114, MED18,
MLO, OB0037G10220, OB0037G10250, OB0037G10260, OB0039G10010, OB0039G10050, OB0039G10080, OB0041G10020, OB0042G10020, OB0044G10010, OB0044G10020, OB0044G10160, OB0044G10240, OB0047G10060, OB0047G10120, OB0048G10020, OB0048G10080, OB0051G10070, OB0053G10020, OB0053G10070, OB0055G10030, OB0056G10040, OB0065G10020, OB0066G10020, OB0066G10040,
OB0067G10010, OB0068G10040, OB0072G10020, OB0073G10020, OB0074G10030, OB0076G10060, OB0077G10040, OB0082G10100, OB0085G10010, OB0087G10040, OB0091G10020, OB0092G10050, OB0093G10070, OB0116G10050, OB0119G10050, OB0123G10030, OB0123G10050, OB0128G10020, OB0136G10010, OB0149G10010, OB0151G10020, OB0153G10020, OB0164G10010, OB0171G10020, OB0193G10020,
OB01G10020, OB01G10030, OB01G10040, OB01G10100, OB01G10110, OB01G10120, OB01G10130, OB01G10200, OB01G10210, OB01G10250, OB01G10590, OB01G10720, OB01G10930, OB01G11020, OB01G11370, OB01G11680, OB01G11700, OB01G11710, OB01G11950, OB01G11970, OB01G12000, OB01G12030, OB01G12120, OB01G12470, OB01G12540,
OB01G12670, OB01G12680, OB01G12780, OB01G12840, OB01G12930, OB01G13090, OB01G13570, OB01G13750, OB01G13810, OB01G13890, OB01G13990, OB01G14020, OB01G14120, OB01G14240, OB01G14300, OB01G14360, OB01G14400, OB01G14470, OB01G14620, OB01G14640, OB01G14660, OB01G14700, OB01G14750, OB01G14760, OB01G14780,
OB01G14970, OB01G15090, OB01G15140, OB01G15150, OB01G15240, OB01G15250, OB01G15270, OB01G15280, OB01G15290, OB01G15360, OB01G15370, OB01G16250, OB01G16270, OB01G16360, OB01G16400, OB01G16410, OB01G16510, OB01G16520, OB01G16620, OB01G16660, OB01G16770, OB01G16810, OB01G16840, OB01G16970, OB01G17000,
OB01G17070, OB01G17120, OB01G17150, OB01G17500, OB01G17660, OB01G17670, OB01G17740, OB01G17860, OB01G17940, OB01G17950, OB01G18000, OB01G18050, OB01G18170, OB01G18190, OB01G18350, OB01G18360, OB01G18380, OB01G18610, OB01G18830, OB01G18900, OB01G19050, OB01G19210, OB01G19260, OB01G19270, OB01G19320,
OB01G19340, OB01G19400, OB01G19410, OB01G19430, OB01G19610, OB01G19630, OB01G19730, OB01G19790, OB01G19960, OB01G19980, OB01G19990, OB01G20130, OB01G20280, OB01G20310, OB01G20350, OB01G20360, OB01G20490, OB01G20510, OB01G20700, OB01G20750, OB01G20820, OB01G20850, OB01G20870, OB01G20910, OB01G21080,
OB01G21130, OB01G21140, OB01G21160, OB01G21220, OB01G21320, OB01G21420, OB01G21490, OB01G21510, OB01G21520, OB01G21560, OB01G21580, OB01G21630, OB01G21640, OB01G21710, OB01G21860, OB01G21880, OB01G21920, OB01G21940, OB01G22010, OB01G22030, OB01G22070, OB01G22080, OB01G22100, OB01G22120, OB01G22150,
OB01G22230, OB01G22300, OB01G22420, OB01G22730, OB01G22920, OB01G23070, OB01G23450, OB01G23460, OB01G23560, OB01G23590, OB01G23610, OB01G23620, OB01G23630, OB01G23660, OB01G23740, OB01G23760, OB01G23810, OB01G23910, OB01G24030, OB01G24070, OB01G24390, OB01G24640, OB01G24680, OB01G24770, OB01G24820,
OB01G24880, OB01G25230, OB01G25240, OB01G25540, OB01G25840, OB01G25890, OB01G25930, OB01G26080, OB01G26160, OB01G26230, OB01G26520, OB01G26540, OB01G26560, OB01G26620, OB01G27010, OB01G27030, OB01G27080, OB01G27090, OB01G27180, OB01G27400, OB01G27420, OB01G27540, OB01G27660, OB01G27680, OB01G27730,
OB01G27800, OB01G27930, OB01G27960, OB01G28050, OB01G28060, OB01G28200, OB01G28240, OB01G28310, OB01G28520, OB01G28900, OB01G28920, OB01G28980, OB01G29020, OB01G29110, OB01G29130, OB01G29250, OB01G29290, OB01G29300, OB01G29490, OB01G29500, OB01G29750, OB01G29760, OB01G29800, OB01G30000, OB01G30140,
OB01G30290, OB01G30400, OB01G30440, OB01G30580, OB01G30590, OB01G30630, OB01G30790, OB01G31010, OB01G31100, OB01G31130, OB01G31170, OB01G31230, OB01G31330, OB01G31440, OB01G31510, OB01G31660, OB01G31700, OB01G31740, OB01G31810, OB01G32040, OB01G32060, OB01G32150, OB01G32270, OB01G33150, OB01G33210,
OB01G33420, OB01G33800, OB01G34090, OB01G34100, OB01G34130, OB01G34280, OB01G34290, OB01G34340, OB01G34480, OB01G34590, OB01G34630, OB01G34760, OB01G35020, OB01G35060, OB01G35070, OB01G35240, OB01G35440, OB01G35590, OB01G35700, OB01G35840, OB01G36160, OB01G36280, OB01G36300, OB01G36440, OB01G36500,
OB01G36670, OB01G36680, OB01G36810, OB01G36880, OB01G37040, OB01G37310, OB01G37420, OB01G37500, OB01G37570, OB01G37710, OB01G37930, OB01G38250, OB01G38420, OB01G38490, OB01G38540, OB01G38660, OB01G38750, OB01G38760, OB01G39000, OB01G39100, OB01G39110, OB01G39150, OB01G39160, OB01G39280, OB01G39590,
OB01G39610, OB01G39940, OB01G39990, OB01G40130, OB01G40290, OB01G40520, OB01G40780, OB01G40840, OB01G40960, OB01G41130, OB01G41140, OB01G41280, OB01G41400, OB01G41590, OB01G41830, OB01G41850, OB01G41970, OB01G42110, OB01G42790, OB01G42860, OB01G43030, OB01G43350, OB01G43370, OB01G43610, OB01G43710,
OB01G43760, OB01G43870, OB01G43940, OB01G43950, OB01G44000, OB01G44220, OB01G44410, OB01G44510, OB01G45070, OB01G45310, OB01G45470, OB01G45550, OB01G45620, OB01G45670, OB01G45770, OB01G45970, OB01G46210, OB01G46600, OB01G46800, OB01G47140, OB01G47440, OB01G47490, OB01G47680, OB01G47720, OB01G47790,
OB01G47810, OB01G47890, OB01G47920, OB01G48220, OB01G48370, OB01G48600, OB01G48640, OB01G48780, OB01G48880, OB01G49030, OB01G49050, OB01G49080, OB01G49120, OB01G49130, OB01G49150, OB01G49230, OB01G49240, OB01G49390, OB01G49450, OB01G49510, OB01G49840, OB01G49890, OB01G49950, OB01G49970, OB01G50120,
OB01G50150, OB01G50230, OB01G50310, OB01G50390, OB01G50840, OB01G50850, OB01G50920, OB01G51290, OB01G51310, OB01G51320, OB01G51340, OB01G51370, OB01G51400, OB01G51410, OB01G51530, OB01G51610, OB01G51700, OB01G51780, OB01G51800, OB01G51920, OB01G52060, OB01G52080, OB01G52190, OB01G52300, OB01G52310,
OB01G52360, OB01G52500, OB01G52510, OB01G52570, OB01G52720, OB01G52760, OB01G52840, OB01G52920, OB01G53100, OB01G53180, OB01G53190, OB01G53510, OB01G53540, OB01G53620, OB01G53670, OB01G53750, OB01G53860, OB01G54210, OB01G54300, OB01G54310, OB01G54340, OB01G54420, OB01G54450, OB01G54480, OB01G54530,
OB01G54630, OB01G54760, OB01G54870, OB01G54900, OB01G54970, OB01G54980, OB01G55000, OB01G55040, OB01G55090, OB0208G10020, OB0209G10040, OB0235G10040, OB0236G10020, OB0255G10010, OB0258G10010, OB0262G10010, OB0272G10010, OB0295G10010, OB0297G10010, OB02G10060, OB02G10120, OB02G10150, OB02G10310, OB02G10520, OB02G10580,
OB02G10670, OB02G10730, OB02G10760, OB02G10780, OB02G10790, OB02G10800, OB02G10840, OB02G10870, OB02G10950, OB02G10970, OB02G11010, OB02G11050, OB02G11100, OB02G11150, OB02G11210, OB02G11290, OB02G11330, OB02G11510, OB02G11600, OB02G11650, OB02G11710, OB02G11740, OB02G11820, OB02G11900, OB02G12110,
OB02G12220, OB02G12330, OB02G12530, OB02G12550, OB02G12670, OB02G12680, OB02G12780, OB02G12800, OB02G12910, OB02G12940, OB02G12950, OB02G13000, OB02G13010, OB02G13080, OB02G13140, OB02G13150, OB02G13160, OB02G13230, OB02G13290, OB02G13400, OB02G13410, OB02G13450, OB02G13490, OB02G13750, OB02G13830,
OB02G13850, OB02G13870, OB02G14000, OB02G14280, OB02G14490, OB02G14540, OB02G14580, OB02G14690, OB02G14760, OB02G14920, OB02G15160, OB02G15280, OB02G15290, OB02G15300, OB02G15330, OB02G15380, OB02G15560, OB02G15610, OB02G15660, OB02G15890, OB02G15980, OB02G16090, OB02G16180, OB02G16370, OB02G16380,
OB02G16570, OB02G16620, OB02G16640, OB02G16820, OB02G16840, OB02G16960, OB02G16980, OB02G17070, OB02G17080, OB02G17120, OB02G17530, OB02G17690, OB02G17740, OB02G17760, OB02G17770, OB02G17790, OB02G17880, OB02G17950, OB02G17980, OB02G18040, OB02G18160, OB02G18240, OB02G18270, OB02G18320, OB02G18370,
OB02G18480, OB02G18570, OB02G18610, OB02G18670, OB02G18690, OB02G18700, OB02G18850, OB02G18860, OB02G18990, OB02G19190, OB02G19430, OB02G19570, OB02G19630, OB02G19900, OB02G19920, OB02G19940, OB02G20010, OB02G20150, OB02G20260, OB02G20290, OB02G20320, OB02G20450, OB02G20500, OB02G20610, OB02G20670,
OB02G20700, OB02G20770, OB02G20780, OB02G20840, OB02G20870, OB02G20960, OB02G21060, OB02G21090, OB02G21120, OB02G21150, OB02G21170, OB02G21180, OB02G21190, OB02G21230, OB02G21250, OB02G21420, OB02G21520, OB02G21560, OB02G21740, OB02G21780, OB02G21940, OB02G22090, OB02G22150, OB02G22160, OB02G22240,
OB02G22270, OB02G22300, OB02G22310, OB02G22550, OB02G22740, OB02G22780, OB02G22790, OB02G22830, OB02G22850, OB02G22900, OB02G22910, OB02G22980, OB02G23000, OB02G23010, OB02G23280, OB02G23440, OB02G23490, OB02G23580, OB02G23710, OB02G23800, OB02G23990, OB02G24160, OB02G24190, OB02G24410, OB02G24680,
OB02G25130, OB02G25300, OB02G25370, OB02G25390, OB02G25490, OB02G25530, OB02G25540, OB02G25550, OB02G25570, OB02G25580, OB02G25760, OB02G25920, OB02G26320, OB02G26390, OB02G26440, OB02G26500, OB02G26630, OB02G26640, OB02G26650, OB02G26840, OB02G26940, OB02G26950, OB02G26960, OB02G27070, OB02G27160,
OB02G27230, OB02G27270, OB02G27380, OB02G27470, OB02G27760, OB02G27830, OB02G27860, OB02G27990, OB02G28120, OB02G28130, OB02G28150, OB02G28160, OB02G28250, OB02G28370, OB02G28390, OB02G28450, OB02G28490, OB02G28650, OB02G28660, OB02G28680, OB02G28840, OB02G28850, OB02G28860, OB02G28890, OB02G29010,
OB02G29050, OB02G29360, OB02G29420, OB02G29630, OB02G29750, OB02G29910, OB02G30090, OB02G30120, OB02G30150, OB02G30190, OB02G30210, OB02G30230, OB02G30290, OB02G30470, OB02G30760, OB02G30850, OB02G30940, OB02G31060, OB02G31080, OB02G31090, OB02G31150, OB02G31210, OB02G31270, OB02G31350, OB02G31360,
OB02G31880, OB02G31890, OB02G32480, OB02G32540, OB02G32550, OB02G32680, OB02G32750, OB02G32890, OB02G32940, OB02G33100, OB02G33110, OB02G33190, OB02G33200, OB02G33400, OB02G33420, OB02G33430, OB02G33570, OB02G33820, OB02G33880, OB02G33940, OB02G34120, OB02G34310, OB02G34450, OB02G34880, OB02G34910,
OB02G34930, OB02G35280, OB02G35320, OB02G35330, OB02G35500, OB02G35670, OB02G35750, OB02G35860, OB02G35890, OB02G36240, OB02G36390, OB02G36680, OB02G36700, OB02G37120, OB02G37160, OB02G37210, OB02G37350, OB02G37420, OB02G37490, OB02G37620, OB02G37810, OB02G37850, OB02G37940, OB02G38140, OB02G38250,
OB02G38420, OB02G38460, OB02G38560, OB02G38750, OB02G38920, OB02G39080, OB02G39240, OB02G39250, OB02G39630, OB02G39670, OB02G39700, OB02G39810, OB02G39890, OB02G40360, OB02G40430, OB02G40570, OB02G40660, OB02G40740, OB02G40840, OB02G40860, OB02G40970, OB02G41150, OB02G41260, OB02G41390, OB02G41410,
OB02G41490, OB02G41530, OB02G41730, OB02G41740, OB02G41810, OB02G41880, OB02G41890, OB02G42040, OB02G42120, OB02G42220, OB02G42240, OB02G42330, OB02G42350, OB02G42420, OB02G42430, OB02G42440, OB02G42450, OB02G42480, OB02G42610, OB02G42720, OB02G42740, OB02G42760, OB02G42850, OB02G42910, OB02G42950,
OB02G42970, OB02G43070, OB02G43520, OB02G43600, OB02G43950, OB02G43960, OB02G44150, OB02G44450, OB02G44590, OB02G44720, OB02G44730, OB02G44770, OB02G44790, OB02G44860, OB02G44950, OB02G45110, OB02G45180, OB02G45220, OB02G45320, OB02G45410, OB02G45540, OB0315G10010, OB0317G10010, OB0325G10020, OB03G10040,
OB03G10070, OB03G10110, OB03G10360, OB03G10370, OB03G10390, OB03G10400, OB03G10420, OB03G10470, OB03G10650, OB03G10710, OB03G10790, OB03G10850, OB03G10890, OB03G11080, OB03G11190, OB03G11240, OB03G11270, OB03G11280, OB03G11340, OB03G11370, OB03G11380, OB03G11560, OB03G11610, OB03G11640, OB03G11710,
OB03G11770, OB03G11860, OB03G12000, OB03G12030, OB03G12060, OB03G12090, OB03G12210, OB03G12270, OB03G12300, OB03G12450, OB03G12470, OB03G12640, OB03G12770, OB03G12830, OB03G13090, OB03G13100, OB03G13150, OB03G13280, OB03G13300, OB03G13490, OB03G13550, OB03G13620, OB03G13750, OB03G13790, OB03G13850,
OB03G13930, OB03G14040, OB03G14100, OB03G14160, OB03G14370, OB03G14450, OB03G14510, OB03G14630, OB03G14640, OB03G14660, OB03G14760, OB03G14830, OB03G14840, OB03G14970, OB03G15110, OB03G15260, OB03G15380, OB03G15430, OB03G15800, OB03G15820, OB03G15860, OB03G15900, OB03G16020, OB03G16280, OB03G16430,
OB03G16880, OB03G16930, OB03G16950, OB03G17360, OB03G17450, OB03G17460, OB03G17720, OB03G17910, OB03G17970, OB03G17990, OB03G18100, OB03G18120, OB03G18270, OB03G18280, OB03G18380, OB03G18550, OB03G18590, OB03G18630, OB03G18670, OB03G18820, OB03G18950, OB03G18980, OB03G19200, OB03G19430, OB03G19510,
OB03G19540, OB03G19570, OB03G19720, OB03G19770, OB03G19800, OB03G19810, OB03G19820, OB03G20180, OB03G20290, OB03G20330, OB03G20340, OB03G20360, OB03G20560, OB03G21010, OB03G21030, OB03G21250, OB03G21300, OB03G21440, OB03G21640, OB03G21730, OB03G22060, OB03G22180, OB03G22200, OB03G22210, OB03G22330,
OB03G22460, OB03G22470, OB03G22650, OB03G22960, OB03G23110, OB03G23160, OB03G23280, OB03G23490, OB03G23650, OB03G23660, OB03G23890, OB03G23910, OB03G23920, OB03G24050, OB03G24060, OB03G24120, OB03G24170, OB03G24330, OB03G24470, OB03G24640, OB03G24650, OB03G24860, OB03G24990, OB03G25780, OB03G25810,
OB03G26000, OB03G26050, OB03G26070, OB03G26200, OB03G26470, OB03G26650, OB03G26750, OB03G26810, OB03G26940, OB03G26950, OB03G27050, OB03G27060, OB03G27110, OB03G27150, OB03G27210, OB03G27430, OB03G27510, OB03G27580, OB03G27590, OB03G27660, OB03G27760, OB03G27790, OB03G27800, OB03G27830, OB03G27840,
OB03G28030, OB03G28050, OB03G28090, OB03G28190, OB03G28250, OB03G28330, OB03G28360, OB03G28700, OB03G28730, OB03G28910, OB03G28990, OB03G29080, OB03G29130, OB03G29190, OB03G29450, OB03G29650, OB03G29840, OB03G29870, OB03G29960, OB03G29970, OB03G30080, OB03G30110, OB03G30150, OB03G30180, OB03G30210,
OB03G30260, OB03G30440, OB03G30450, OB03G30460, OB03G30510, OB03G30830, OB03G31010, OB03G31110, OB03G31190, OB03G31240, OB03G31250, OB03G31310, OB03G31400, OB03G31550, OB03G31590, OB03G31690, OB03G31770, OB03G31960, OB03G31980, OB03G32270, OB03G32330, OB03G32420, OB03G32450, OB03G32700, OB03G32720,
OB03G33070, OB03G33150, OB03G33210, OB03G33460, OB03G33560, OB03G33580, OB03G33590, OB03G33620, OB03G33710, OB03G33720, OB03G33860, OB03G34010, OB03G34060, OB03G34080, OB03G34220, OB03G34280, OB03G34420, OB03G34580, OB03G34600, OB03G34610, OB03G34620, OB03G34650, OB03G34720, OB03G34750, OB03G35050,
OB03G35100, OB03G35130, OB03G35180, OB03G35260, OB03G35310, OB03G35320, OB03G35430, OB03G35510, OB03G35560, OB03G35640, OB03G35660, OB03G35820, OB03G35890, OB03G35950, OB03G35960, OB03G36240, OB03G36290, OB03G36350, OB03G36440, OB03G36460, OB03G36560, OB03G36610, OB03G36680, OB03G36770, OB03G36790,
OB03G36910, OB03G37030, OB03G37090, OB03G37190, OB03G37390, OB03G37550, OB03G37580, OB03G37600, OB03G37620, OB03G37900, OB03G37960, OB03G38000, OB03G38100, OB03G38400, OB03G38830, OB03G38870, OB03G38950, OB03G39070, OB03G39320, OB03G39390, OB03G39470, OB03G39650, OB03G39830, OB03G39880, OB03G40060,
OB03G40150, OB03G40170, OB03G40340, OB03G40490, OB03G40510, OB03G40680, OB03G40750, OB03G40920, OB03G40950, OB03G41170, OB03G41340, OB03G41410, OB03G41490, OB03G41540, OB03G41590, OB03G41960, OB03G42020, OB03G42030, OB03G42090, OB03G42280, OB03G42340, OB03G42450, OB03G42560, OB03G42620, OB03G42750,
OB03G42760, OB03G42780, OB03G42790, OB03G42910, OB03G42920, OB03G43120, OB03G43170, OB03G43180, OB03G43550, OB03G43810, OB03G43980, OB03G43990, OB03G44000, OB03G44130, OB03G44140, OB03G44160, OB03G44240, OB03G44310, OB03G44350, OB03G44410, OB03G44420, OB03G44500, OB03G44550, OB03G44610, OB03G44680,
OB03G44800, OB03G44830, OB03G44990, OB03G45040, OB03G45050, OB03G45160, OB03G45290, OB03G45460, OB03G45640, OB03G45650, OB03G45660, OB03G45900, OB03G45930, OB03G46040, OB03G46100, OB03G46440, OB03G46450, OB03G46540, OB03G46630, OB03G46690, OB03G46720, OB03G46740, OB03G46820, OB03G46980, OB03G47050,
OB03G47100, OB03G47150, OB03G47170, OB03G47220, OB03G47300, OB03G47550, OB03G47650, OB03G47660, OB03G47720, OB03G47740, OB03G47810, OB03G47830, OB03G47910, OB03G48010, OB03G48070, OB03G48110, OB03G48210, OB03G48240, OB03G48250, OB03G48350, OB03G48430, OB03G48440, OB03G48700, OB03G48770, OB03G48810,
OB03G48840, OB03G48890, OB04G10010, OB04G10280, OB04G10310, OB04G10320, OB04G10410, OB04G10500, OB04G10590, OB04G10600, OB04G10620, OB04G10670, OB04G10740, OB04G10760, OB04G10770, OB04G10810, OB04G11030, OB04G11130, OB04G11190, OB04G11210, OB04G11280, OB04G11380, OB04G11770, OB04G11820, OB04G11840,
OB04G11850, OB04G11970, OB04G11980, OB04G12330, OB04G12460, OB04G12500, OB04G12510, OB04G12520, OB04G12550, OB04G12600, OB04G12610, OB04G12790, OB04G12910, OB04G13100, OB04G13260, OB04G13310, OB04G13380, OB04G13410, OB04G13490, OB04G13690, OB04G13830, OB04G13840, OB04G13920, OB04G14230, OB04G14300,
OB04G14350, OB04G14400, OB04G14470, OB04G14610, OB04G14620, OB04G14630, OB04G14760, OB04G15000, OB04G15010, OB04G15070, OB04G15330, OB04G15340, OB04G15420, OB04G15440, OB04G15520, OB04G15560, OB04G15600, OB04G15910, OB04G15920, OB04G15980, OB04G16010, OB04G16030, OB04G16210, OB04G16390, OB04G16420,
OB04G16530, OB04G16580, OB04G16590, OB04G16610, OB04G16620, OB04G16640, OB04G16650, OB04G16670, OB04G16730, OB04G16790, OB04G16840, OB04G16850, OB04G17110, OB04G17160, OB04G17170, OB04G17180, OB04G17190, OB04G17290, OB04G17310, OB04G17410, OB04G17690, OB04G17810, OB04G17820, OB04G17830, OB04G17900,
OB04G17920, OB04G18280, OB04G18410, OB04G18440, OB04G18530, OB04G18630, OB04G18830, OB04G19300, OB04G19370, OB04G19510, OB04G19910, OB04G19950, OB04G20030, OB04G20110, OB04G20180, OB04G20240, OB04G20370, OB04G20380, OB04G20400, OB04G20490, OB04G20590, OB04G20810, OB04G20980, OB04G21110, OB04G21120,
OB04G21180, OB04G21270, OB04G21510, OB04G21540, OB04G21570, OB04G21670, OB04G21800, OB04G22350, OB04G22570, OB04G22600, OB04G22720, OB04G22760, OB04G22820, OB04G23030, OB04G23130, OB04G23140, OB04G23410, OB04G23570, OB04G23590, OB04G23660, OB04G23860, OB04G23880, OB04G23970, OB04G24010, OB04G24530,
OB04G24620, OB04G24660, OB04G24760, OB04G24780, OB04G24800, OB04G24840, OB04G25040, OB04G25100, OB04G25230, OB04G25280, OB04G25340, OB04G25370, OB04G25740, OB04G25960, OB04G26130, OB04G26490, OB04G26690, OB04G26820, OB04G26830, OB04G26840, OB04G26970, OB04G26980, OB04G27120, OB04G27270, OB04G27540,
OB04G27650, OB04G27750, OB04G28170, OB04G28240, OB04G28330, OB04G28510, OB04G28800, OB04G28940, OB04G29030, OB04G29050, OB04G29080, OB04G29230, OB04G29260, OB04G29610, OB04G29710, OB04G29750, OB04G29770, OB04G29870, OB04G29950, OB04G30020, OB04G30140, OB04G30170, OB04G30270, OB04G30300, OB04G30540,
OB04G30710, OB04G30780, OB04G30950, OB04G30960, OB04G31080, OB04G31100, OB04G31140, OB04G31270, OB04G31290, OB04G31370, OB04G31760, OB04G31930, OB04G32070, OB04G32170, OB04G32250, OB04G32370, OB04G32410, OB04G32500, OB04G32700, OB04G32820, OB04G32830, OB04G33000, OB04G33150, OB04G33160, OB04G33450,
OB04G33470, OB04G33530, OB04G33570, OB04G33680, OB04G33710, OB04G33970, OB04G33980, OB04G34110, OB04G34160, OB04G34210, OB04G34390, OB04G34480, OB04G34600, OB04G34610, OB04G34890, OB04G34950, OB04G35200, OB04G35230, OB04G35510, OB04G35760, OB04G35910, OB04G35920, OB04G35970, OB04G36020, OB04G36090,
OB04G36340, OB04G36360, OB04G36480, OB04G36500, OB04G36520, OB04G36550, OB04G36610, OB04G36730, OB04G36790, OB04G36820, OB04G36830, OB04G36900, OB04G36950, OB04G36990, OB04G37000, OB04G37020, OB04G37100, OB04G37140, OB04G37160, OB04G37270, OB04G37410, OB04G37490, OB04G37710, OB04G37740, OB04G37750,
OB04G37880, OB04G37890, OB05G10190, OB05G10260, OB05G10330, OB05G10390, OB05G10400, OB05G10520, OB05G10530, OB05G10550, OB05G10640, OB05G10700, OB05G10720, OB05G10730, OB05G10750, OB05G10830, OB05G10910, OB05G10920, OB05G10950, OB05G11170, OB05G11340, OB05G11480, OB05G11530, OB05G11570, OB05G11700,
OB05G11790, OB05G11800, OB05G11900, OB05G12010, OB05G12060, OB05G12180, OB05G12230, OB05G12330, OB05G12430, OB05G12520, OB05G12610, OB05G12620, OB05G12650, OB05G12660, OB05G12850, OB05G12880, OB05G12890, OB05G12900, OB05G12960, OB05G12980, OB05G13010, OB05G13020, OB05G13080, OB05G13120, OB05G13220,
OB05G13250, OB05G13420, OB05G13450, OB05G13480, OB05G13590, OB05G13720, OB05G13760, OB05G13820, OB05G13830, OB05G14000, OB05G14030, OB05G14210, OB05G14220, OB05G14320, OB05G14470, OB05G14540, OB05G14710, OB05G14750, OB05G14820, OB05G14910, OB05G14990, OB05G15020, OB05G15040, OB05G15050, OB05G15060,
OB05G15100, OB05G15270, OB05G15320, OB05G15330, OB05G15470, OB05G15490, OB05G15720, OB05G15850, OB05G15890, OB05G15930, OB05G15940, OB05G15980, OB05G16330, OB05G16380, OB05G16450, OB05G16460, OB05G16480, OB05G16490, OB05G16510, OB05G16550, OB05G16800, OB05G16890, OB05G16950, OB05G16960, OB05G16970,
OB05G17040, OB05G17190, OB05G17220, OB05G17330, OB05G17370, OB05G17470, OB05G17520, OB05G17570, OB05G17590, OB05G17730, OB05G17960, OB05G18020, OB05G18230, OB05G18550, OB05G18590, OB05G18630, OB05G18680, OB05G18700, OB05G18740, OB05G18850, OB05G18860, OB05G19050, OB05G19530, OB05G19630, OB05G19840,
OB05G19870, OB05G20010, OB05G20130, OB05G20210, OB05G20310, OB05G20320, OB05G20600, OB05G20640, OB05G20800, OB05G20810, OB05G20820, OB05G21180, OB05G21290, OB05G21450, OB05G21470, OB05G21530, OB05G21640, OB05G21690, OB05G21720, OB05G21820, OB05G21850, OB05G22010, OB05G22040, OB05G22080, OB05G22170
